Organism: Geosporobacter subterraneus DSM 17957. Proteins placed by automatic annotation (unreviewed entries).

Sub-pathway: L-valine from pyruvate
Step 1 of 4: acetolactate synthase (EC 2.2.1.6). Genes: SAMN02745975_01082 (A0A1M6FTE8), SAMN02745975_02186 (A0A1M6JP60), SAMN02745975_02187 (A0A1M6JPI1)
  2 pyruvate + H(+) = (2S)-2-acetolactate + CO2 [RHEA:25249]
Step 2 of 4: ketol-acid reductoisomerase (NADP(+)) (EC 1.1.1.86); ketol-acid reductoisomerase [NAD(P)(+)] (EC 1.1.1.383). Genes: ilvC (SAMN02745975_01084, A0A1M6FTK9)
  (2R)-2,3-dihydroxy-3-methylbutanoate + NADP(+) = (2S)-2-acetolactate + NADPH + H(+) [RHEA:22068]
  (2R,3R)-2,3-dihydroxy-3-methylpentanoate + NADP(+) = (S)-2-ethyl-2-hydroxy-3-oxobutanoate + NADPH + H(+) [RHEA:13493]
Step 3 of 4: dihydroxy-acid dehydratase (EC 4.2.1.9). Genes: ilvD (SAMN02745975_01083, A0A1M6FTL2)
  (2R)-2,3-dihydroxy-3-methylbutanoate = 3-methyl-2-oxobutanoate + H2O [RHEA:24809]
  (2R,3R)-2,3-dihydroxy-3-methylpentanoate = (S)-3-methyl-2-oxopentanoate + H2O [RHEA:27694]
Step 4 of 4: branched-chain-amino-acid transaminase (EC 2.6.1.42). Genes: ilvE (SAMN02745975_01081, A0A1M6FT92)
  L-leucine + 2-oxoglutarate = 4-methyl-2-oxopentanoate + L-glutamate [RHEA:18321]
  L-valine + 2-oxoglutarate = 3-methyl-2-oxobutanoate + L-glutamate [RHEA:24813]
  L-isoleucine + 2-oxoglutarate = (S)-3-methyl-2-oxopentanoate + L-glutamate [RHEA:24801]

Pathway: L-valine biosynthesis (amino-acid biosynthesis) in Geosporobacter subterraneus DSM 17957.
